CTP biosynthesis via de novo pathway in Rubidibacter lacunae KORDI 51-2

Class: Pyrimidine metabolism. Proteins placed by automatic annotation (unreviewed entries).

Sub-pathway: UDP from UMP (UMPK route)
Step 1 of 1: UMP kinase (EC 2.7.4.22). Genes: pyrH (KR51_00030180, U5D751)
  UMP + ATP = UDP + ADP [RHEA:24400]

Sub-pathway: CTP from UDP
Step 2 of 2: CTP synthase (glutamine hydrolyzing) (EC 6.3.4.2). Genes: pyrG (KR51_00011020, U5DCB3)
  UTP + L-glutamine + ATP + H2O = CTP + L-glutamate + ADP + phosphate + 2 H(+) [RHEA:26426]
  L-glutamine + H2O = L-glutamate + NH4(+) [RHEA:15889]
  UTP + NH4(+) + ATP = CTP + ADP + phosphate + 2 H(+) [RHEA:16597]
